Murein Biosynthesis in Actinomyces nasicola DSM 19116
Subsystem of EMBL GEMs Actinomyces nasicola DSM 19116, a genome-scale metabolic model of Actinomyces nasicola DSM 19116. It holds 8 reactions and 5 genes.
The model file names no subsystems; reactions are grouped by the subsystem or pathway that their identifiers have in BiGG, VMH, KEGG or MetaCyc, so a group may be only a fragment of its pathway.

1. Murein polymerizing transglycosylase
   2 Undecaprenyl-diphospho-N-acetylmuramoyl-(N-acetylglucosamine)-L-ala-D-glu-meso-2,6-diaminopimeloyl-D-ala-D-ala [cytosol] -> 2 H+ [cytosol] + 2 Undecaprenyl diphosphate [cytosol] + Two linked disacharide pentapeptide murein units (uncrosslinked, middle of chain) [periplasm]
   Genes: WP_073715991.1 or WP_073716505.1 or WP_073716564.1

2. Murein crosslinking transpeptidase 1A:(A2pm->D-ala) (periplasm)
   Two linked disacharide pentapeptide murein units (uncrosslinked, middle of chain) -> D-Alanine + Two disacharide linked murein units, pentapeptide crosslinked tetrapeptide (A2pm->D-ala) (middle of chain)  (periplasm)
   Genes: WP_073716231.1 or WP_073716505.1

3. Murein D,D-carboxypeptidase (murein5px4p) (periplasm), EC 3.4.16.4
   H2O + Two disacharide linked murein units, pentapeptide crosslinked tetrapeptide (A2pm->D-ala) (middle of chain) -> D-Alanine + Two disacharide linked murein units, tetrapeptide corsslinked tetrapeptide (A2pm->D-ala) (middle of chain)  (periplasm)
   Genes: WP_083602976.1

4. Murein D,D-carboxypeptidase (murein5p5p) (periplasm), EC 3.4.16.4
   H2O + Two linked disacharide pentapeptide murein units (uncrosslinked, middle of chain) -> D-Alanine + Two linked disacharide pentapeptide and tetrapeptide murein units (uncrosslinked, middle of chain)  (periplasm)
   Genes: WP_083602976.1

5. Murein D,D-carboxypeptidase (murein5p4p) (periplasm), EC 3.4.16.4
   H2O + Two linked disacharide pentapeptide and tetrapeptide murein units (uncrosslinked, middle of chain) -> D-Alanine + Two linked disacharide tetrapeptide murein units (uncrosslinked, middle of chain)  (periplasm)
   Genes: WP_083602976.1

6. Murein polymerizing transglycosylase 2 (three linked units)
   Undecaprenyl-diphospho-N-acetylmuramoyl-(N-acetylglucosamine)-L-ala-D-glu-meso-2,6-diaminopimeloyl-D-ala-D-ala [cytosol] + Two linked disacharide pentapeptide murein units (uncrosslinked, middle of chain) [periplasm] -> H+ [cytosol] + Undecaprenyl diphosphate [cytosol] + Three linked disacharide pentapeptide murein units (uncrosslinked, middle of chain) [periplasm]
   Genes: WP_073716505.1

7. Murein crosslinking transpeptidase 1A:(A2pm->D-ala) (periplasm)
   Three linked disacharide pentapeptide murein units (uncrosslinked, middle of chain) -> 2 D-Alanine + Three disacharide linked murein units (pentapeptide crosslinked tetrapeptide (A2pm->D-ala) tetrapeptide corsslinked tetrapeptide (A2pm->D-ala)) (middle of chain)  (periplasm)
   Genes: WP_073716231.1 or WP_073716505.1

8. Murein D,D-carboxypeptidase (murein5px4px4p) (periplasm), EC 3.4.16.4
   H2O + Three disacharide linked murein units (pentapeptide crosslinked tetrapeptide (A2pm->D-ala) tetrapeptide corsslinked tetrapeptide (A2pm->D-ala)) (middle of chain) -> D-Alanine + Three disacharide linked murein units (tetrapeptide crosslinked tetrapeptide (A2pm->D-ala) & tetrapeptide corsslinked tetrapeptide (A2pm->D-ala)) (middle of chain)  (periplasm)
   Genes: WP_083602976.1

Genes: WP_073716231.1, WP_073716505.1, WP_083602976.1, WP_073715991.1, WP_073716564.1